Menaquinone biosynthesis in Flagellimonas meridianipacifica

Class: Quinol/quinone metabolism. Proteins placed by automatic annotation (unreviewed entries).

Sub-pathway: menaquinol from 1,4-dihydroxy-2-naphthoate
Step 1 of 2: 1,4-dihydroxy-2-naphthoate polyprenyltransferase (EC 2.5.1.74). Genes: menA (CLV81_3579, A0A2T0MCI8)
  an all-trans-polyprenyl diphosphate + 1,4-dihydroxy-2-naphthoate + H(+) = a 2-demethylmenaquinol + CO2 + diphosphate [RHEA:26478]
Step 2 of 2: demethylmenaquinone methyltransferase (EC 2.1.1.163). Genes: menG (CLV81_1960, A0A2T0MKB9)
  a 2-demethylmenaquinol + S-adenosyl-L-methionine = a menaquinol + S-adenosyl-L-homocysteine + H(+) [RHEA:42640]

Not placed at a step:
Member: 2-succinyl-5-enolpyruvyl-6-hydroxy-3-cyclohexene-1-carboxylic-acid synthase (EC 2.2.1.9). Genes: menD (CLV81_3583, A0A2T0MCF5)
  isochorismate + 2-oxoglutarate + H(+) = 5-enolpyruvoyl-6-hydroxy-2-succinyl-cyclohex-3-ene-1-carboxylate + CO2 [RHEA:25593]
Member: 1,4-dihydroxy-2-naphthoyl-CoA synthase (EC 4.1.3.36). Genes: menB (CLV81_3421, A0A2T0MC08)
  2-succinylbenzoyl-CoA + H(+) = 1,4-dihydroxy-2-naphthoyl-CoA + H2O [RHEA:26562]
